Folate transport and metabolism - Bacillus paralicheniformis
KEGG pathway blh04981
Organism: Bacillus paralicheniformis (Prokaryotes > Bacteria > Bacilli > Bacillus)
Projected from a reference pathway through KEGG orthologs, so not all of it need apply to this organism.
Class: Organismal Systems > Digestive system

[Genes]
* yqgN (BaLi_c27470): putative 5-formyltetrahydrofolate cyclo-ligase YqgN [K01934; EC 6.3.3.2]
* dfrA (BaLi_c24060): dihydrofolate reductase DfrA [K00287; EC 1.5.1.3]
* glyA (BaLi_c39500): serine hydroxymethyltransferase GlyA [K00600; EC 2.1.2.1]
* thyA (BaLi_c20960): thymidylate synthase [K00560; EC 2.1.1.45]
* ybgG (BaLi_c02820): homocysteine S-methyltransferase YbgG [K00547; EC 2.1.1.10]
* metH (BaLi_c13240): methionine synthase MetH [K00548; EC 2.1.1.13]
